Cell-cell junction organization

Organism: Mus musculus
Source: Reactome R-MMU-421270; GO: cell-cell junction organization (GO:0045216)

Inferred computationally, by protein orthology, from the curated human pathway; names of forms and residue numbers follow that pathway's proteins.

Part of: Cell junction organization
Sub-pathways:
- Tight junction interactions
- SDK interactions
- Adherens junctions interactions

References, PMID: 16537104, 18365233, 19081036, 1616050, 17854762, 17964922, 16487793

Genes (sub-pathways included) (199): 6881, 7999, 9093, Adam19, Adam33, Adrm1, Afdn, Amot, Ang, Angptl4, Arhgap32, Banp, Birc2, Cadm1, Cadm2, Cadm3, Canx, Cbll1, Cdc42, Cdh1, Cdh10, Cdh11, Cdh12, Cdh13, Cdh15, Cdh17, Cdh18, Cdh2, Cdh24, Cdh3, Cdh4, Cdh5, Cdh6, Cdh7, Cdh8, Cdh9, Csnk2a1, Csnk2a2, Csnk2b, Ctbp1, Ctbp2, Ctnna1, Ctnnb1, Ctnnd1, Ctsb, Ctsl, Ctss, Dad1, Ddost, Dnm2, Dnttip1, Dock1, Eed, Elmo1, Eps15, Ezh2, F11r, Farp2, Furin, Fyn, Ganab, H2ab1, H2ab2, H2ab3, H2ac1, H2ac10, H2ac11, H2ac12, H2ac13, H2ac15, H2ac20, H2ac22, H2ac23, H2ac4, H2ac6, H2ac7, H2ac8, H2aj, H2ax, H2az2, H2bc1, H2bc12, H2bc18, H2bc21, H2bc22, H2bc26, H2bc27, H2bc3, H2bc4, H2bc7, H2bc9, H3-3a, H3c1, H3c2, H4c1, Hace1, Hdac1, Hdac2, Hist1h2ap, Hist2h2aa1, Hoxc8, Il6, Il6ra, Il6st, Ilf3, Jak1, Jak2, Jup, Kdm1a, Kmt5a, Mdm2, Mogs, Mtbp, Nectin1, Nectin2, Nectin3, Nectin4, Nfkb1, Ost4, Ostc, Pard3, Pard6a, Pard6b, Pard6g, Pcsk6, Pcsk7, Pip5k1c, Pomt1, Pomt2, Prkci, Prkcsh, Psma1, Psma2, Psma3, Psma4, Psma5, Psma6, Psma7, Psmb1, Psmb2, Psmb3, Psmb4, Psmb5, Psmb6, Psmb7, Psmc1, Psmc2, Psmc3, Psmc4, Psmc5, Psmc6, Psmd1, Psmd11, Psmd12, Psmd13, Psmd14, Psmd2, Psmd3, Psmd6, Psmd7, Psmd8, Pvr, Rac1, Rack1, Rbbp4, Rbbp7, Rela, Rnf19b, Rpn1, Rpn2, Rps27a, Sdk1, Sdk2, Sec11a, Sec11c, Smarca4, Sp1, Spcs1, Spcs2, Spcs3, Src, Stat3, Stt3a, Suz12, Tiam1, Tle1, Tmem258, Traf7, Twist1, Tyk2, Uba52, Ubb, Ubc, Vav2, Vcl, Xiap, Zeb1, Zeb2, Zmym2